One subsystem of EMBL GEMs Ornatilinea apprima P3M 1, a genome-scale metabolic model of Ornatilinea apprima P3M 1: 3 reactions and 3 genes.
The model file names no subsystems; reactions are grouped by the subsystem or pathway that their identifiers have in BiGG, VMH, KEGG or MetaCyc, so a group may be only a fragment of its pathway.

1. Deoxyadenosine kinase, EC 2.7.1.76
   ATP + Deoxyadenosine => ADP + DAMP + H+  (cytosol)
   Genes: WP_075063179.1

2. Deoxyguanosine kinase, EC 2.7.1.113, 2.7.1.145, 2.7.1.74
   ATP + Deoxyguanosine => ADP + DGMP + H+  (cytosol)
   Genes: WP_075061209.1

3. Nucleoside diphosphate kinase  ATPIDP, EC 2.7.4.6
   ATP + IDP => ADP + ITP  (cytosol)
   Genes: WP_075061014.1

Genes: WP_075063179.1, WP_075061209.1, WP_075061014.1

Subsystem: Purine metabolism